Carbohydrate-active enzymes of one genome, by CAZy family (locus or protein name [GenBank protein]).
Glycoside Hydrolases (GH) in 952 proteins; GlycosylTransferases (GT) in 1221 proteins; Polysaccharide Lyases (PL) in 70 proteins; Carbohydrate Esterases (CE) in 169 proteins; Auxiliary Activitys (AA) in 104 proteins; Carbohydrate-Binding Modules (CBM) in 224 proteins

GT31
  DS421_17g595700 [QHN93793.1]
  DS421_17g598250 [QHN94083.1]
  DS421_19g659030 (fragment) [QHN78164.1]
  DS421_16g558750 [QHN87863.1]
  DS421_16g568150 [QHN88976.1]
  DS421_20g696280 (fragment) [QHN82486.1]
  DS421_20g681040 [QHN80771.1]
  DS421_20g696490 (fragment) [QHN82508.1]
  DS421_3g71690 [QHO56200.1]
  DS421_3g72440 [QHO56286.1]
  DS421_3g106100 [QHO60282.1]
  DS421_3g61740 (fragment) [QHO55014.1]
  DS421_3g87560 [QHO58063.1]
  DS421_1g24600 [QHO50699.1]
  DS421_3g72430 [QHO56284.1]
  DS421_1g33170 [QHO51702.1]
  DS421_3g70220 [QHO56033.1]
  DS421_3g95870 [QHO59058.1]
  DS421_1g21680 [QHO50333.1]
  DS421_3g100110 [QHO59565.1]
  DS421_2g34610 [QHO51871.1]
  DS421_1g27380 [QHO51030.1]
  DS421_13g403370 [QHO00080.1]
  DS421_18g617570 [QHN96338.1]
  DS421_13g392360 [QHN98772.1]
  DS421_18g627010 (fragment) [QHN97397.1]
  DS421_18g611410 (fragment) [QHN95634.1]
  DS421_14g475490 [QHO08764.1]
  DS421_13g403770 [QHO00125.1]
  DS421_13g401720 [QHN99887.1]
  DS421_15g495950 [QHO11184.1]
  DS421_15g495020 [QHO11072.1]
  DS421_14g465530 [QHO07646.1]
  DS421_18g608980 [QHN95370.1]
  DS421_18g608970 [QHN95369.1]
  DS421_15g500780 [QHO11739.1]
  DS421_13g437560 [QHO04084.1]
  DS421_18g608590 [QHN95324.1]
  DS421_13g431560 [QHO03360.1]
  DS421_15g503820 [QHO12087.1]
  DS421_15g494700 [QHO11037.1]
  DS421_13g420280 [QHO02024.1]
  DS421_13g403780 [QHO00126.1]
  DS421_5g152400 [QHO42230.1]
  DS421_5g150340 [QHO41965.1]
  DS421_4g123430 [QHO38787.1]
  DS421_8g239640 [QHO31213.1]
  DS421_5g144270 [QHO41260.1]
  DS421_5g164510 [QHO43651.1]
  DS421_8g239650 [QHO31214.1]
  DS421_5g149090 [QHO41821.1]
  DS421_8g237130 [QHO30915.1]
  DS421_8g236960 [QHO30893.1]
  DS421_5g150070 [QHO41935.1]
  DS421_8g239350 [QHO31176.1]
  DS421_4g131510 [QHO39712.1]
  DS421_7g217360 (fragment) [QHO28517.1]
  DS421_11g350540 [QHO21891.1]
  DS421_11g344240 [QHO21156.1]
  DS421_12g353610 [QHO22257.1]
  DS421_8g229770 [QHO30017.1]
  DS421_12g363810 [QHO23469.1]
  DS421_8g228020 (fragment) [QHO29794.1]
  DS421_10g287520 [QHO14575.1]
  DS421_15g508190 [QHO12584.1]
  DS421_10g313230 (fragment) [QHO17558.1]
  DS421_11g347750 [QHO21552.1]
  DS421_7g222720 [QHO29145.1]
  DS421_11g338150 (fragment) [QHO20460.1]
GT32
  DS421_20g680870 (fragment) [QHN80752.1]
  DS421_20g682330 [QHN80915.1]
  DS421_20g680790 (fragment) [QHN80744.1]
  DS421_2g53790 [QHO54108.1]
  DS421_14g467020 [QHO07813.1]
  DS421_14g466970 [QHO07808.1]
  DS421_14g464190 [QHO07498.1]
  DS421_14g467030 [QHO07814.1]
  DS421_14g466990 [QHO07810.1]
  DS421_4g124380 [QHO38895.1]
  DS421_4g124420 [QHO38899.1]
  DS421_4g124350 [QHO38892.1]
  DS421_4g124400 [QHO38897.1]
  DS421_4g124360 [QHO38893.1]
  DS421_4g124390 [QHO38896.1]
  DS421_12g374780 [QHO24730.1]
  DS421_10g290000 [QHO14869.1]
GT33
  DS421_3g73140 (fragment) [QHO56374.1]
  DS421_13g404510 [QHO00206.1]
GT34
  DS421_1g32220 [QHO51599.1]
  DS421_1g25950 (fragment) [QHO50861.1]
  DS421_15g489310 [QHO10376.1]
  DS421_14g458410 [QHO06850.1]
  DS421_5g138600 [QHO40603.1]
  DS421_8g253010 [QHO32825.1]
  DS421_4g116520 [QHO38000.1]
  DS421_11g346120 [QHO21377.1]
  DS421_11g339600 [QHO20626.1]
GT35
  DS421_20g706760 [QHN83679.1]
  DS421_20g683020 [QHN80998.1]
  DS421_3g100410 [QHO59602.1]
  DS421_13g431880 [QHO03401.1]
  DS421_13g403360 (fragment) [QHO00079.1]
  DS421_1g04040 [QHO48261.1]
  DS421_11g322100 [QHO18625.1]
  DS421_10g289380 [QHO14799.1]
  DS421_10g310610 [QHO17258.1]
GT37
  DS421_19g636330 [QHN75557.1]
  DS421_1g32340 [QHO51611.1]
  DS421_13g388780 [QHN98346.1]
  DS421_15g496210 [QHO11214.1]
  DS421_18g602050 [QHN94542.1]
  DS421_8g253040 [QHO32828.1]
  DS421_9g254000 [QHO32940.1]
  DS421_5g148840 (fragment) [QHO41792.1]
  DS421_11g339370 [QHO20601.1]
GT41
  DS421_19g656000 [QHN77806.1]
  DS421_16g537090 [QHN85397.1]
  DS421_2g42710 (fragment) [QHO52845.1]
  DS421_2g42420 (fragment) [QHO52814.1]
  DS421_6g180430 [QHO45608.1]
  DS421_9g269990 [QHO34787.1]
  DS421_12g385390 [QHO25946.1]
GT43
  DS421_20g702190 [QHN83154.1]
  DS421_16g541620 [QHN85930.1]
  DS421_15g490130 [QHO10482.1]
  DS421_6g185570 [QHO46228.1]
  DS421_5g139360 [QHO40699.1]
  DS421_10g306970 [QHO16831.1]
GT47
  DS421_16g544270 [QHN86228.1]
  DS421_16g556120 [QHN87555.1]
  DS421_17g581610 (fragment) [QHN92199.1]
  DS421_19g666960 [QHN79074.1]
  DS421_20g701810 [QHN83112.1]
  DS421_20g701840 [QHN83115.1]
  DS421_16g568880 (fragment) [QHN89054.1]
  DS421_19g650910 (fragment) [QHN77237.1]
  DS421_16g568210 [QHN88983.1]
  DS421_16g557600 [QHN87727.1]
  DS421_16g548350 [QHN86685.1]
  DS421_20g683940 [QHN81095.1]
  DS421_16g558730 [QHN87861.1]
  DS421_16g540100 [QHN85755.1]
  DS421_17g584240 [QHN92497.1]
  DS421_19g657280 (fragment) [QHN77951.1]
  DS421_3g79320 [QHO57091.1]
  DS421_3g60370 [QHO54848.1]
  DS421_1g26010 [QHO50870.1]
  DS421_1g25160 (fragment) [QHO50763.1]
  DS421_3g106460 [QHO60329.1]
  DS421_3g89350 [QHO58285.1]
  DS421_2g48460 [QHO53494.1]
  DS421_1g14220 [QHO49469.1]
  DS421_1g23760 (fragment) [QHO50600.1]
  DS421_1g23750 (fragment) [QHO50599.1]
  DS421_2g53400 (fragment) [QHO54067.1]
  DS421_3g68210 (fragment) [QHO55800.1]
  DS421_1g23740 [QHO50598.1]
  DS421_2g40230 (fragment) [QHO52555.1]
  DS421_18g606630 [QHN95099.1]
  DS421_13g391080 [QHN98614.1]
  DS421_13g399600 [QHN99638.1]
  DS421_14g464490 [QHO07530.1]
  DS421_13g422290 [QHO02261.1]
  DS421_15g494470 [QHO11004.1]
  DS421_14g462070 [QHO07257.1]
  DS421_14g448610 [QHO05734.1]
  DS421_18g633830 [QHN98183.1]
  DS421_13g410840 [QHO00957.1]
  DS421_13g437930 [QHO04136.1]
  DS421_13g441980 [QHO04647.1]
  DS421_14g467740 (fragment) [QHO07900.1]
  DS421_13g388600 [QHN98325.1]
  DS421_13g444570 (fragment) [QHO04953.1]
  DS421_14g485310 (fragment) [QHO09919.1]
  DS421_5g158550 [QHO42942.1]
  DS421_5g170730 [QHO44397.1]
  DS421_8g253300 [QHO32856.1]
  DS421_6g197300 [QHO47559.1]
  DS421_4g118020 [QHO38164.1]
  DS421_8g237370 [QHO30944.1]
  DS421_6g191040 [QHO46831.1]
  DS421_8g251710 [QHO32661.1]
  DS421_5g157920 (fragment) [QHO42867.1]
  DS421_9g285240 [QHO36609.1]
  DS421_4g108220 [QHO37047.1]
  DS421_5g150540 [QHO41996.1]
  DS421_6g187720 [QHO46472.1]
  DS421_6g198680 [QHO47730.1]
  DS421_6g186590 (fragment) [QHO46348.1]
  DS421_4g128550 (fragment) [QHO39371.1]
  DS421_4g120140 [QHO38414.1]
  DS421_6g181700 [QHO45766.1]
  DS421_6g195470 (fragment) [QHO47343.1]
  DS421_7g218940 [QHO28697.1]
  DS421_11g346060 [QHO21369.1]
  DS421_10g291940 [QHO15093.1]
  DS421_10g306650 [QHO16796.1]
  DS421_10g316510 [QHO17961.1]
  DS421_7g221540 (fragment) [QHO29005.1]
  DS421_11g348570 [QHO21648.1]
  DS421_11g332090 [QHO19786.1]
  DS421_12g386100 [QHO26030.1]
  DS421_10g306630 [QHO16794.1]
  DS421_11g348580 [QHO21649.1]
  DS421_10g313950 [QHO17652.1]
  DS421_15g515200 (fragment) [QHO13396.1]
  DS421_12g386090 (fragment) [QHO26029.1]
  DS421_12g370100 [QHO24192.1]
  DS421_15g516370 [QHO13535.1]
GT48
  DS421_19g668790 [QHN79282.1]
  DS421_20g694810 (fragment) [QHN82323.1]
  DS421_20g689510 (fragment) [QHN81732.1]
  DS421_20g699360 [QHN82844.1]
  DS421_20g689540 (fragment) [QHN81735.1]
  DS421_19g668810 [QHN79284.1]
  DS421_20g682590 [QHN80947.1]
  DS421_1g06740 [QHO48589.1]
  DS421_3g74090 (fragment) [QHO56481.1]
  DS421_3g90570 (fragment) [QHO58435.1]
  DS421_3g90630 (fragment) [QHO58441.1]
  DS421_3g81660 [QHO57371.1]
  DS421_3g80460 (fragment) [QHO57232.1]
  DS421_14g483300 [QHO09669.1]
  DS421_13g405420 [QHO00307.1]
  DS421_18g619950 [QHN96602.1]
  DS421_14g480950 (fragment) [QHO09403.1]
  DS421_14g482760 [QHO09606.1]
  DS421_13g423430 (fragment) [QHO02397.1]
  DS421_13g390130 [QHN98503.1]
  DS421_13g423480 (fragment) [QHO02402.1]
  DS421_14g485370 [QHO09926.1]
  DS421_14g469000 (fragment) [QHO08039.1]
  DS421_13g423470 (fragment) [QHO02401.1]
  DS421_13g417250 (fragment) [QHO01681.1]
  DS421_14g483960 (fragment) [QHO09752.1]
  DS421_18g624530 [QHN97100.1]
  DS421_18g610870 [QHN95574.1]
  DS421_8g240680 (fragment) [QHO31333.1]
  DS421_4g117880 (fragment) [QHO38148.1]
  DS421_9g283730 [QHO36427.1]
  DS421_4g113540 (fragment) [QHO37676.1]
  DS421_4g124490 (fragment) [QHO38909.1]
  DS421_4g116980 (fragment) [QHO38052.1]
  DS421_9g283740 [QHO36428.1]
  DS421_12g373660 (fragment) [QHO24607.1]
  DS421_11g327830 (fragment) [QHO19319.1]
  DS421_10g289780 [QHO14846.1]
  DS421_10g304510 [QHO16555.1]
  DS421_11g319440 [QHO18315.1]
  DS421_7g220850 [QHO28918.1]
  DS421_7g215030 [QHO28249.1]
GT50
  DS421_2g44640 (fragment) [QHO53061.1]
  DS421_12g364520 (fragment) [QHO23553.1]
  DS421_10g315290 [QHO17813.1]
GT57
  DS421_16g540500 (fragment) [QHN85801.1]
  DS421_16g540480 (fragment) [QHN85799.1]
  DS421_17g575370 [QHN91501.1]
  DS421_14g448450 [QHO05713.1]
  DS421_4g108060 [QHO37024.1]
  DS421_7g206140 [QHO27221.1]
GT58
  DS421_16g531080 [QHN84717.1]
  DS421_6g175310 [QHO44987.1]
GT59
  DS421_2g50420 [QHO53719.1]
  DS421_12g372290 [QHO24444.1]
GT61
  DS421_16g529320 [QHN84519.1]
  DS421_16g529260 (fragment) [QHN84512.1]
  DS421_3g101250 [QHO59705.1]
  DS421_3g101230 (fragment) [QHO59703.1]
  DS421_14g448950 (fragment) [QHO05773.1]
  DS421_13g432770 (fragment) [QHO03511.1]
  DS421_14g448940 (fragment) [QHO05772.1]
  DS421_13g432780 [QHO03512.1]
  DS421_14g448960 [QHO05774.1]
  DS421_6g173820 [QHO44800.1]
  DS421_1g02400 [QHO48056.1]
  DS421_15g512460 (fragment) [QHO13078.1]
  DS421_11g324120 [QHO18864.1]
GT64
  DS421_20g692710 [QHN82099.1]
  DS421_19g663300 [QHN78666.1]
  DS421_15g494960 [QHO11065.1]
  DS421_5g166310 [QHO43861.1]
  DS421_5g163240 [QHO43493.1]
  DS421_5g166340 [QHO43864.1]
  DS421_15g510060 [QHO12808.1]
  DS421_10g298790 [QHO15887.1]
  DS421_15g521660 [QHO14145.1]
GT66
  DS421_14g448040 [QHO05656.1]
  DS421_13g421620 (fragment) [QHO02178.1]
  DS421_5g155770 [QHO42629.1]
  DS421_4g107670 [QHO36974.1]
  DS421_15g519300 [QHO13877.1]
GT75
  DS421_20g704230 [QHN83374.1]
  DS421_20g707590 [QHN83764.1]
  DS421_2g48290 [QHO53475.1]
  DS421_14g480760 [QHO09383.1]
  DS421_14g475950 [QHO08814.1]
  DS421_14g487210 [QHO10130.1]
  DS421_5g152980 [QHO42300.1]
  DS421_4g131880 [QHO39753.1]
  DS421_11g340690 [QHO20750.1]
  DS421_10g308440 [QHO16995.1]
  DS421_12g369980 [QHO24178.1]
  DS421_10g311270 [QHO17332.1]
GT76
  DS421_14g461960 [QHO07244.1]
  DS421_4g120020 [QHO38400.1]
GT77
  DS421_16g553380 [QHN87244.1]
  DS421_19g670850 [QHN79540.1]
  DS421_17g584670 [QHN92544.1]
  DS421_19g642840 [QHN76320.1]
  DS421_20g677530 [QHN80348.1]
  DS421_16g562650 [QHN88333.1]
  DS421_3g64400 [QHO55339.1]
  DS421_1g10340 [QHO49018.1]
  DS421_3g97770 [QHO59270.1]
  DS421_1g09620 [QHO48933.1]
  DS421_13g395280 [QHN99138.1]
  DS421_13g441520 [QHO04593.1]
  DS421_13g429500 [QHO03103.1]
  DS421_14g456830 (fragment) [QHO06680.1]
  DS421_5g162820 [QHO43438.1]
  DS421_9g281720 [QHO36191.1]
  DS421_5g162800 [QHO43435.1]
  DS421_9g259760 [QHO33613.1]
  DS421_6g195200 [QHO47309.1]
  DS421_5g135580 [QHO40204.1]
  DS421_5g162830 (fragment) [QHO43440.1]
  DS421_5g162790 [QHO43432.1]
  DS421_15g510630 [QHO12870.1]
  DS421_7g218560 [QHO28653.1]
  DS421_11g327450 [QHO19273.1]
  DS421_15g510590 [QHO12866.1]
  DS421_10g297560 (fragment) [QHO15745.1]
  DS421_15g510680 [QHO12876.1]
  DS421_10g316890 [QHO18005.1]
  DS421_15g510580 (fragment) [QHO12864.1]
GT95
  DS421_18g628200 [QHN97540.1]
  DS421_8g246550 [QHO32033.1]
  DS421_7g203590 [QHO26922.1]
GT96+GT96
  DS421_13g445080 [QHO05015.1]
  DS421_10g313480 [QHO17588.1]
GT106
  DS421_20g707750 [QHN83782.1]
  DS421_17g590280 [QHN93158.1]
  DS421_19g637300 [QHN75672.1]
  DS421_19g636090 [QHN75529.1]
  DS421_20g679910 (fragment) [QHN80639.1]
  DS421_17g599240 [QHN94208.1]
  DS421_19g675240 [QHN80064.1]
  DS421_17g586200 [QHN92709.1]
  DS421_20g699150 (fragment) [QHN82819.1]
  DS421_20g695840 [QHN82440.1]
  DS421_20g687950 [QHN81562.1]
  DS421_20g696590 [QHN82520.1]
  DS421_17g599940 [QHN94288.1]
  DS421_16g524880 [QHN83994.1]
  DS421_17g576770 (fragment) [QHN91656.1]
  DS421_3g100240 [QHO59579.1]
  DS421_2g52800 (fragment) [QHO53989.1]
  DS421_2g52820 [QHO53992.1]
  DS421_2g34110 (fragment) [QHO51808.1]
  DS421_1g31370 [QHO51494.1]
  DS421_1g14330 [QHO49485.1]
  DS421_2g42730 (fragment) [QHO52847.1]
  DS421_1g27660 [QHO51064.1]
  DS421_1g20030 [QHO50135.1]
  DS421_13g440380 [QHO04443.1]
  DS421_13g439250 [QHO04294.1]
  DS421_14g480980 [QHO09407.1]
  DS421_13g431700 [QHO03376.1]
  DS421_13g443740 [QHO04853.1]
  DS421_18g625430 (fragment) [QHN97207.1]
  DS421_14g487010 [QHO10110.1]
  DS421_14g487020 [QHO10111.1]
  DS421_15g490300 (fragment) [QHO10503.1]
  DS421_18g629920 [QHN97734.1]
  DS421_15g505320 (fragment) [QHO12252.1]
  DS421_14g462590 [QHO07315.1]
  DS421_15g505300 [QHO12250.1]
  DS421_14g480970 [QHO09406.1]
  DS421_5g170580 [QHO44374.1]
  DS421_5g153530 [QHO42365.1]
  DS421_9g253640 [QHO32898.1]
  DS421_4g120380 [QHO38439.1]
  DS421_5g153520 [QHO42364.1]
  DS421_9g277410 (fragment) [QHO35674.1]
  DS421_6g184930 [QHO46156.1]
  DS421_8g247720 [QHO32187.1]
  DS421_9g277360 [QHO35669.1]
  DS421_7g217450 [QHO28528.1]
  DS421_8g230590 [QHO30118.1]
  DS421_7g207620 (fragment) [QHO27393.1]
  DS421_8g225350 [QHO29462.1]
  DS421_8g230960 [QHO30160.1]
  DS421_10g304310 [QHO16532.1]
  DS421_7g215750 [QHO28331.1]
  DS421_11g340910 [QHO20775.1]
  DS421_12g378100 (fragment) [QHO25092.1]
  DS421_11g332230 [QHO19803.1]
  DS421_12g352390 [QHO22114.1]
  DS421_11g352040 [QHO22078.1]
  DS421_10g311410 [QHO17351.1]
  DS421_10g301980 [QHO16246.1]
  DS421_12g367390 (fragment) [QHO23882.1]
  DS421_12g373890 [QHO24630.1]
  DS421_10g301440 [QHO16180.1]
  DS421_10g288400 [QHO14685.1]
  DS421_10g295370 [QHO15491.1]
  DS421_10g314820 [QHO17753.1]
GT116
  DS421_19g666410 [QHN79012.1]
  DS421_19g666410 [QHN79014.1]
  DS421_19g666410 [QHN79013.1]
  DS421_9g285610 [QHO36653.1]
  DS421_9g285610 [QHO36654.1]
  DS421_3g94670 [QHO58917.1]
  DS421_13g426680 [QHO02779.1]
  DS421_3g99920 [QHO59539.1]
  DS421_13g431360 [QHO03337.1]
  DS421_13g431360 [QHO03338.1]
  DS421_20g682640 [QHN80952.1]
  DS421_10g289740 [QHO14842.1]
  DS421_18g616450 [QHN96205.1]
  DS421_8g244310 [QHO31760.1]
  DS421_18g616450 [QHN96204.1]
  DS421_8g244310 [QHO31759.1]
  DS421_8g244310 [QHO31761.1]
  DS421_13g423390 [QHO02392.1]
  DS421_13g423390 [QHO02393.1]
  DS421_14g457250 [QHO06722.1]
  DS421_4g113470 [QHO37668.1]
  DS421_2g36110 [QHO52035.1]
  DS421_17g593060 [QHN93482.1]
  DS421_16g563060 [QHN88381.1]
  DS421_16g563060 [QHN88382.1]
  DS421_18g616340 (fragment) [QHN96191.1]
  DS421_13g435650 (fragment) [QHO03845.1]
  DS421_13g431370 [QHO03339.1]
  DS421_3g99930 [QHO59540.1]
  DS421_20g681340 [QHN80804.1]
  DS421_10g287200 [QHO14537.1]
  DS421_3g104210 [QHO60061.1]
  DS421_12g367870 (fragment) [QHO23931.1]
GTnc
  DS421_16g553870 [QHN87302.1]
  DS421_19g640640 [QHN76056.1]
  DS421_17g590080 [QHN93133.1]
  DS421_2g35360 [QHO51956.1]
  DS421_3g99120 [QHO59441.1]
  DS421_13g430640 [QHO03244.1]
  DS421_15g500190 [QHO11674.1]
  DS421_5g144630 [QHO41312.1]
  DS421_6g195560 [QHO47353.1]
  DS421_9g257470 [QHO33342.1]
  DS421_8g225490 [QHO29481.1]
  DS421_12g354360 [QHO22338.1]
PL1
  DS421_16g543580 [QHN86155.1]
  DS421_19g645620 [QHN76636.1]
  DS421_20g705440 [QHN83515.1]
  DS421_20g687550 [QHN81514.1]
  DS421_19g669300 [QHN79349.1]
  DS421_20g687580 (fragment) [QHN81517.1]
  DS421_19g645590 [QHN76633.1]
  DS421_19g671300 [QHN79596.1]
  DS421_20g687570 (fragment) [QHN81516.1]
  DS421_16g554100 [QHN87327.1]
  DS421_3g99570 [QHO59496.1]
  DS421_1g16250 [QHO49698.1]
  DS421_2g50060 [QHO53679.1]
  DS421_1g27580 [QHO51056.1]
  DS421_3g81720 [QHO57378.1]
  DS421_3g99580 [QHO59497.1]
  DS421_15g491270 [QHO10627.1]
  DS421_13g390070 [QHN98497.1]
  DS421_13g431040 [QHO03294.1]
  DS421_14g478450 [QHO09113.1]
  DS421_14g461850 [QHO07233.1]
  DS421_13g445530 (fragment) [QHO05066.1]
  DS421_15g501230 [QHO11785.1]
  DS421_13g431030 [QHO03293.1]
  DS421_6g187140 [QHO46409.1]
  DS421_4g134310 [QHO40044.1]
  DS421_4g122060 [QHO38627.1]
  DS421_6g195690 [QHO47369.1]
  DS421_5g163630 [QHO43543.1]
  DS421_5g143730 [QHO41205.1]
  DS421_9g261090 [QHO33764.1]
  DS421_5g171650 [QHO44516.1]
  DS421_5g163620 [QHO43542.1]
  DS421_1g02220 [QHO48028.1]
  DS421_5g140400 [QHO40823.1]
  DS421_5g163650 [QHO43545.1]
  DS421_9g261080 [QHO33763.1]
  DS421_9g281350 [QHO36148.1]
  DS421_9g283350 [QHO36380.1]
  DS421_11g343670 [QHO21095.1]
  DS421_10g309510 [QHO17124.1]
  DS421_11g334280 [QHO20030.1]
  DS421_12g386400 (fragment) [QHO26069.1]
  DS421_15g509470 [QHO12737.1]
  DS421_10g294960 [QHO15444.1]
  DS421_12g386390 (fragment) [QHO26068.1]
  DS421_10g294990 (fragment) [QHO15447.1]
  DS421_15g509450 [QHO12735.1]
  DS421_15g509440 [QHO12734.1]
  DS421_10g295000 (fragment) [QHO15448.1]
  DS421_10g313090 [QHO17544.1]
  DS421_11g338740 [QHO20530.1]
  DS421_11g324270 [QHO18883.1]
  DS421_12g371950 [QHO24404.1]
PL1+PL1
  DS421_2g45090 [QHO53119.1]
  DS421_12g365440 [QHO23660.1]
PL4
  DS421_17g600260 (fragment) [QHN94322.1]
  DS421_17g584740 (fragment) [QHN92552.1]
  DS421_17g600290 [QHN94326.1]
  DS421_17g584750 [QHN92553.1]
  DS421_17g600280 [QHN94324.1]
  DS421_17g600270 [QHN94323.1]
  DS421_3g97370 [QHO59223.1]
  DS421_13g429090 [QHO03056.1]
  DS421_5g170840 [QHO44410.1]
  DS421_8g231320 [QHO30205.1]
  DS421_8g231300 [QHO30202.1]
  DS421_8g231310 [QHO30204.1]
  DS421_7g218480 [QHO28643.1]
  DS421_8g231330 (fragment) [QHO30206.1]
CE8
  DS421_16g534550 [QHN85117.1]
  DS421_19g649410 [QHN77063.1]
  DS421_19g652010 [QHN77361.1]
  DS421_16g534540 [QHN85116.1]
  DS421_16g531410 [QHN84758.1]
  DS421_20g699070 [QHN82809.1]
  DS421_16g539230 [QHN85659.1]
  DS421_19g649400 [QHN77062.1]
  DS421_20g697060 [QHN82574.1]
  DS421_16g528420 [QHN84408.1]
  DS421_19g652040 [QHN77364.1]
  DS421_16g534520 [QHN85114.1]
  DS421_16g532480 (fragment) [QHN84876.1]
  DS421_19g649430 [QHN77066.1]
  DS421_20g706240 [QHN83612.1]
  DS421_16g531430 [QHN84760.1]
  DS421_19g649050 [QHN77021.1]
  DS421_19g635420 [QHN75451.1]
  DS421_16g533010 [QHN84935.1]
  DS421_19g649420 [QHN77064.1]
  DS421_16g531630 (fragment) [QHN84780.1]
  DS421_20g705500 [QHN83525.1]
  DS421_16g534530 [QHN85115.1]
  DS421_16g531400 (fragment) [QHN84757.1]
  DS421_2g56700 [QHO54427.1]
  DS421_3g84050 [QHO57649.1]
  DS421_2g38160 [QHO52296.1]
  DS421_3g78950 [QHO57048.1]
  DS421_2g56630 [QHO54420.1]
  DS421_3g80590 [QHO57246.1]
  DS421_2g56620 [QHO54419.1]
  DS421_3g83990 [QHO57643.1]
  DS421_3g103090 [QHO59934.1]
  DS421_1g19500 [QHO50070.1]
  DS421_1g25750 (fragment) [QHO50835.1]
  DS421_1g19490 [QHO50069.1]
  DS421_3g100020 [QHO59551.1]
  DS421_3g84000 [QHO57644.1]
  DS421_3g90770 [QHO58458.1]
  DS421_3g83940 [QHO57638.1]
  DS421_2g56650 [QHO54422.1]
  DS421_3g84040 (fragment) [QHO57648.1]
  DS421_1g19480 [QHO50068.1]
  DS421_2g56690 [QHO54426.1]
  DS421_2g38120 [QHO52292.1]
  DS421_3g69950 [QHO56004.1]
  DS421_2g56610 [QHO54418.1]
  DS421_2g56640 [QHO54421.1]
  DS421_13g410420 [QHO00913.1]
  DS421_13g423610 [QHO02416.1]
  DS421_13g431460 [QHO03348.1]
  DS421_14g457290 [QHO06726.1]
  DS421_13g415900 [QHO01529.1]
  DS421_14g457720 (fragment) [QHO06775.1]
  DS421_14g468190 [QHO07950.1]
  DS421_14g446360 [QHO05443.1]
  DS421_13g412510 (fragment) [QHO01149.1]
  DS421_15g494180 [QHO10960.1]
  DS421_13g401520 [QHN99864.1]
  DS421_14g446380 [QHO05445.1]
  DS421_14g457680 [QHO06771.1]
  DS421_13g415920 [QHO01531.1]
  DS421_13g443600 [QHO04835.1]
  DS421_14g446370 [QHO05444.1]
  DS421_13g434530 [QHO03720.1]
  DS421_15g497490 [QHO11368.1]
  DS421_18g627790 [QHN97486.1]
  DS421_14g457670 [QHO06770.1]
  DS421_13g442460 (fragment) [QHO04701.1]
  DS421_14g457270 [QHO06724.1]
  DS421_13g443610 [QHO04836.1]
  DS421_13g442500 (fragment) [QHO04707.1]
  DS421_13g425880 (fragment) [QHO02683.1]
  DS421_5g158050 [QHO42882.1]
  DS421_5g147560 (fragment) [QHO41647.1]
  DS421_6g177800 [QHO45295.1]
  DS421_9g264600 [QHO34162.1]
  DS421_6g178920 [QHO45428.1]
  DS421_4g113290 [QHO37645.1]
  DS421_6g177810 [QHO45296.1]
  DS421_6g172830 [QHO44682.1]
  DS421_5g169670 [QHO44256.1]
  DS421_1g00660 [QHO47838.1]
  DS421_6g175570 [QHO45027.1]
  DS421_9g264590 [QHO34161.1]
  DS421_4g114400 [QHO37766.1]
  DS421_4g116080 (fragment) [QHO37955.1]
  DS421_5g147590 [QHO41650.1]
  DS421_9g264260 [QHO34126.1]
  DS421_9g266670 [QHO34410.1]
  DS421_1g02580 [QHO48082.1]
  DS421_4g125770 [QHO39057.1]
  DS421_6g177820 [QHO45297.1]
  DS421_6g176610 [QHO45149.1]
  DS421_6g176130 [QHO45091.1]
  DS421_6g175620 [QHO45032.1]
  DS421_8g246210 [QHO31992.1]
  DS421_6g177830 [QHO45298.1]
  DS421_4g127440 [QHO39247.1]
  DS421_5g166260 [QHO43856.1]
  DS421_5g150840 [QHO42045.1]
  DS421_4g116110 [QHO37958.1]
  DS421_9g264610 [QHO34166.1]
  DS421_9g266680 [QHO34411.1]
  DS421_9g264580 [QHO34160.1]
  DS421_6g197310 [QHO47560.1]
  DS421_1g00980 [QHO47880.1]
  DS421_11g325680 [QHO19062.1]
  DS421_12g382610 [QHO25625.1]
  DS421_12g359280 (fragment) [QHO22921.1]
  DS421_12g378480 [QHO25133.1]
  DS421_10g295740 (fragment) [QHO15540.1]
  DS421_12g378390 [QHO25124.1]
  DS421_8g227410 [QHO29727.1]
  DS421_11g326160 [QHO19125.1]
  DS421_12g387490 (fragment) [QHO26201.1]
  DS421_10g310180 [QHO17205.1]
  DS421_7g200660 [QHO26563.1]
  DS421_12g387410 [QHO26193.1]
  DS421_10g315940 [QHO17892.1]
  DS421_12g378490 [QHO25134.1]
  DS421_10g309610 [QHO17135.1]
  DS421_12g378470 (fragment) [QHO25132.1]
  DS421_12g387400 [QHO26192.1]
  DS421_12g378460 [QHO25131.1]
  DS421_12g382630 (fragment) [QHO25627.1]
  DS421_11g323930 [QHO18838.1]
  DS421_12g359260 (fragment) [QHO22919.1]
  DS421_12g378370 [QHO25122.1]
  DS421_15g516750 [QHO13585.1]
  DS421_12g357580 [QHO22724.1]
  DS421_12g382600 [QHO25624.1]
  DS421_10g304240 [QHO16521.1]
  DS421_11g346440 (fragment) [QHO21412.1]
  DS421_10g314930 [QHO17769.1]
  DS421_12g357570 [QHO22723.1]
CE11
  DS421_16g557680 [QHN87737.1]
CE13
  DS421_19g649830 [QHN77114.1]
  DS421_17g585430 (fragment) [QHN92627.1]
  DS421_16g556530 (fragment) [QHN87601.1]
  DS421_16g533610 [QHN85009.1]
  DS421_16g533340 [QHN84971.1]
  DS421_19g650170 [QHN77153.1]
  DS421_16g533610 [QHN85008.1]
  DS421_20g677630 [QHN80362.1]
  DS421_19g675780 [QHN80139.1]
  DS421_1g09730 [QHO48944.1]
  DS421_1g29120 [QHO51229.1]
  DS421_1g09740 [QHO48945.1]
  DS421_2g43670 [QHO52956.1]
  DS421_1g09750 [QHO48946.1]
  DS421_14g477680 (fragment) [QHO09023.1]
  DS421_9g265190 [QHO34232.1]
  DS421_6g176830 [QHO45176.1]
  DS421_4g122290 [QHO38658.1]
  DS421_6g177070 [QHO45206.1]
  DS421_9g264930 [QHO34202.1]
  DS421_9g276770 [QHO35594.1]
  DS421_5g135290 [QHO40171.1]
  DS421_4g114140 (fragment) [QHO37739.1]
  DS421_11g342080 [QHO20913.1]
  DS421_8g229410 (fragment) [QHO29972.1]
  DS421_12g363540 [QHO23436.1]
CE13+CE13
  DS421_20g677620 [QHN80359.1]
CEnc
  DS421_13g442850 (fragment) [QHO04754.1]
  DS421_13g442250 (fragment) [QHO04676.1]
  DS421_10g315960 [QHO17894.1]
  DS421_10g316000 (fragment) [QHO17898.1]
  DS421_10g315630 (fragment) [QHO17852.1]
AA1
  DS421_20g684750 [QHN81196.1]
  DS421_17g575430 [QHN91507.1]
  DS421_20g690990 [QHN81901.1]
  DS421_17g581450 [QHN92178.1]
  DS421_19g667050 [QHN79085.1]
  DS421_19g667030 [QHN79083.1]
  DS421_19g667080 [QHN79088.1]
  DS421_17g582820 [QHN92333.1]
  DS421_17g576720 [QHN91649.1]
  DS421_16g534130 [QHN85069.1]
  DS421_19g667090 [QHN79089.1]
  DS421_1g05250 [QHO48425.1]
  DS421_2g53350 (fragment) [QHO54062.1]
  DS421_2g52990 [QHO54016.1]
  DS421_2g52590 [QHO53964.1]
  DS421_15g492110 [QHO10725.1]
  DS421_14g466550 [QHO07757.1]
  DS421_14g466530 [QHO07754.1]
  DS421_15g492090 [QHO10722.1]
  DS421_5g169080 (fragment) [QHO44188.1]
  DS421_4g122680 [QHO38706.1]
  DS421_9g285180 (fragment) [QHO36602.1]
  DS421_5g141250 [QHO40920.1]
  DS421_9g285150 [QHO36599.1]
  DS421_4g123700 [QHO38815.1]
  DS421_4g122130 [QHO38636.1]
  DS421_5g141240 [QHO40919.1]
  DS421_9g285170 (fragment) [QHO36601.1]
  DS421_9g285160 [QHO36600.1]
  DS421_1g04120 [QHO48272.1]
  DS421_6g177530 [QHO45258.1]
  DS421_4g123720 [QHO38817.1]
  DS421_4g121720 [QHO38589.1]
  DS421_4g122690 (fragment) [QHO38707.1]
  DS421_8g251550 [QHO32639.1]
  DS421_10g298140 [QHO15814.1]
  DS421_7g213100 [QHO28030.1]
  DS421_11g322010 [QHO18614.1]
  DS421_12g374100 [QHO24653.1]
  DS421_7g207540 [QHO27378.1]
  DS421_15g524730 [QHO14508.1]
  DS421_12g373670 [QHO24608.1]
  DS421_7g206190 [QHO27227.1]
  DS421_7g207090 (fragment) [QHO27327.1]
  DS421_11g320820 [QHO18469.1]
  DS421_7g211500 [QHO27842.1]
  DS421_12g355950 [QHO22518.1]
  DS421_10g292780 [QHO15193.1]
  DS421_12g374420 [QHO24691.1]
AA5
  DS421_16g525560 [QHN84085.1]
  DS421_17g591620 (fragment) [QHN93315.1]
  DS421_17g591610 (fragment) [QHN93314.1]
  DS421_17g583400 [QHN92400.1]
  DS421_3g79430 [QHO57104.1]
  DS421_3g81820 (fragment) [QHO57389.1]
  DS421_2g52120 (fragment) [QHO53909.1]
  DS421_15g501320 [QHO11795.1]
  DS421_5g158680 [QHO42956.1]
  DS421_1g00380 [QHO47799.1]
  DS421_6g184130 [QHO46062.1]
  DS421_11g326560 (fragment) [QHO19172.1]
  DS421_11g326530 [QHO19169.1]
  DS421_7g212680 [QHO27981.1]
  DS421_15g516220 [QHO13518.1]
  DS421_11g326550 (fragment) [QHO19171.1]
  DS421_12g373130 [QHO24545.1]
  DS421_11g326540 [QHO19170.1]
  DS421_7g198750 (fragment) [QHO26340.1]
  DS421_11g326570 [QHO19173.1]
AA6
  DS421_16g544240 (fragment) [QHN86225.1]
  DS421_17g582710 [QHN92320.1]
  DS421_20g678080 [QHN80429.1]
  DS421_17g578720 (fragment) [QHN91869.1]
  DS421_3g84060 (fragment) [QHO57650.1]
  DS421_3g93530 [QHO58781.1]
  DS421_3g64390 [QHO55338.1]
  DS421_3g76420 [QHO56754.1]
  DS421_3g76430 (fragment) [QHO56755.1]
  DS421_3g76440 [QHO56756.1]
  DS421_15g491460 [QHO10649.1]
  DS421_13g395260 [QHN99136.1]
  DS421_18g613680 [QHN95894.1]
  DS421_13g407890 [QHO00604.1]
  DS421_13g407870 (fragment) [QHO00602.1]
  DS421_18g609070 [QHN95380.1]
  DS421_13g407860 [QHO00601.1]
  DS421_6g185710 [QHO46245.1]
  DS421_5g140610 [QHO40846.1]
  DS421_4g109650 (fragment) [QHO37224.1]
  DS421_8g238340 (fragment) [QHO31056.1]
  DS421_8g242930 [QHO31593.1]
  DS421_5g157710 (fragment) [QHO42844.1]
  DS421_12g383540 [QHO25737.1]
  DS421_12g369530 (fragment) [QHO24126.1]
  DS421_11g336750 (fragment) [QHO20297.1]
  DS421_7g213250 [QHO28046.1]
  DS421_10g290920 [QHO14980.1]
AA7
  DS421_4g127020 (fragment) [QHO39202.1]
AAnc
  DS421_17g573290 [QHN91254.1]
  DS421_3g92170 (fragment) [QHO58619.1]
  DS421_14g447430 [QHO05576.1]
  DS421_13g424790 [QHO02556.1]
  DS421_4g107150 [QHO36907.1]
  DS421_7g204200 (fragment) [QHO26994.1]
CBM18
  DS421_1g00900 [QHO47869.1]
  DS421_11g326030 [QHO19103.1]
CBM18+GH19
  DS421_20g676950 [QHN80274.1]
  DS421_20g676940 [QHN80273.1]
  DS421_17g592940 (fragment) [QHN93470.1]
  DS421_20g676930 [QHN80272.1]
  DS421_1g09010 [QHO48860.1]
  DS421_1g08960 (fragment) [QHO48854.1]
  DS421_1g08990 [QHO48858.1]
  DS421_1g09000 [QHO48859.1]
  DS421_1g08970 [QHO48856.1]
  DS421_13g388820 [QHN98350.1]
  DS421_13g388840 [QHN98352.1]
  DS421_18g604730 [QHN94865.1]
  DS421_8g234440 [QHO30577.1]
CBM20
  DS421_19g668300 [QHN79229.1]
  DS421_19g668320 [QHN79231.1]
  DS421_2g53810 [QHO54110.1]
  DS421_9g284190 [QHO36486.1]
  DS421_12g374800 [QHO24732.1]
CBM20+CBM20+GH77
  DS421_16g547140 [QHN86538.1]
  DS421_6g189930 [QHO46709.1]
CBM43
  DS421_17g571950 [QHN91090.1]
  DS421_19g650530 [QHN77195.1]
  DS421_17g570160 [QHN90870.1]
  DS421_17g570180 [QHN90872.1]
  DS421_16g533790 [QHN85031.1]
  DS421_17g589450 (fragment) [QHN93063.1]
  DS421_19g650520 [QHN77194.1]
  DS421_17g587450 [QHN92842.1]
  DS421_3g100520 [QHO59615.1]
  DS421_1g28140 [QHO51115.1]
  DS421_3g84490 [QHO57701.1]
  DS421_1g06720 [QHO48587.1]
  DS421_1g31820 [QHO51549.1]
  DS421_3g75020 [QHO56586.1]
  DS421_3g102020 [QHO59796.1]
  DS421_13g433480 [QHO03593.1]
  DS421_13g416770 [QHO01632.1]
  DS421_18g623830 [QHN97016.1]
  DS421_13g389200 [QHN98396.1]
  DS421_13g439800 [QHO04367.1]
  DS421_18g620110 [QHN96618.1]
  DS421_15g504000 [QHO12105.1]
  DS421_13g438690 [QHO04231.1]
  DS421_13g431970 [QHO03414.1]
  DS421_14g447640 [QHO05605.1]
  DS421_13g406330 [QHO00410.1]
  DS421_13g438680 [QHO04230.1]
  DS421_13g389190 [QHN98394.1]
  DS421_4g107330 [QHO36932.1]
  DS421_6g177290 [QHO45231.1]
  DS421_9g265410 [QHO34261.1]
  DS421_5g152510 [QHO42247.1]
  DS421_11g340370 [QHO20713.1]
  DS421_7g199690 [QHO26451.1]
  DS421_7g220990 [QHO28934.1]
  DS421_11g319460 [QHO18317.1]
  DS421_7g199630 [QHO26445.1]
  DS421_11g343220 [QHO21046.1]
  DS421_7g199590 [QHO26441.1]
  DS421_7g214400 [QHO28172.1]
  DS421_7g199660 [QHO26448.1]
  DS421_7g202820 [QHO26823.1]
  DS421_7g199710 [QHO26453.1]
CBM45
  DS421_11g333900 [QHO19990.1]
CBM45+CBM45
  DS421_13g429670 [QHO03122.1]
CBM45+CBM45+GH13
  DS421_3g99550 [QHO59494.1]
  DS421_13g431020 [QHO03292.1]
  DS421_15g501580 [QHO11824.1]
  DS421_5g143450 [QHO41172.1]
CBM45+GH13
  DS421_19g651070 [QHN77254.1]
CBM48
  DS421_19g663210 [QHN78654.1]
  DS421_16g554940 [QHN87417.1]
  DS421_3g96360 [QHO59109.1]
  DS421_13g428170 [QHO02952.1]
  DS421_6g196240 [QHO47434.1]
  DS421_4g131930 (fragment) [QHO39758.1]
  DS421_4g120400 (fragment) [QHO38441.1]
  DS421_12g386540 [QHO26087.1]
  DS421_10g288750 [QHO14729.1]
  DS421_10g299500 (fragment) [QHO15965.1]

Name of this entry: Arachis hypogaea (part 3 of 4).